Organism: Caballeronia ptereochthonis. Proteins placed by automatic annotation (unreviewed entries).

Sub-pathway: menaquinol from 1,4-dihydroxy-2-naphthoate
Step 2 of 2: demethylmenaquinone methyltransferase (EC 2.1.1.163); 2-methoxy-6-polyprenyl-1,4-benzoquinol methylase (EC 2.1.1.201). Genes: ubiE (AWB83_05741, A0A158DPU4)
  a 2-demethylmenaquinol + S-adenosyl-L-methionine = a menaquinol + S-adenosyl-L-homocysteine + H(+) [RHEA:42640]
  a 2-methoxy-6-(all-trans-polyprenyl)benzene-1,4-diol + S-adenosyl-L-methionine = a 5-methoxy-2-methyl-3-(all-trans-polyprenyl)benzene-1,4-diol + S-adenosyl-L-homocysteine + H(+) [RHEA:28286]

Not placed at a step:
Member: 1,4-dihydroxy-2-naphthoyl-CoA synthase (EC 4.1.3.36). Genes: menB (AWB83_02415, A0A158AUK8)
  2-succinylbenzoyl-CoA + H(+) = 1,4-dihydroxy-2-naphthoyl-CoA + H2O [RHEA:26562]

Pathway: menaquinone biosynthesis (quinol/quinone metabolism) in Caballeronia ptereochthonis.
